ecModel (Yeast-Species-GEMs, ec_Komagataella_pastoris_GEM): Fatty acid elongation
Organism: Komagataella pastoris (genes given as their S. cerevisiae orthologs)
53 reactions and 8 genes.

1. palmitoyl-CoA hydrolase (r_4910), EC 3.1.2.2, 3.1.2.22
   H2O + palmitoyl-CoA → CoA + H+ + palmitate  (cytoplasm)
   Genes: PAS_chr2-2_0107

2. peroxisomal acyl-CoA thioesterase (No1) (r_0844No1)
   decanoyl-CoA [peroxisome] + H2O [peroxisome] + 2.0425e-06 prot_P41903 [cytoplasm] → CoA [peroxisome] + decanoate [peroxisome] + H+ [peroxisome]
   Genes: TES1

3. peroxisomal acyl-CoA thioesterase (No1) (r_0845No1)
   H2O [peroxisome] + lauroyl-CoA [peroxisome] + 2.7421e-05 prot_P41903 [cytoplasm] → CoA [peroxisome] + H+ [peroxisome] + laurate [peroxisome]
   Genes: TES1

4. peroxisomal acyl-CoA thioesterase (No1) (r_0847No1)
   H2O [peroxisome] + palmitoyl-CoA [peroxisome] + 1.8155e-06 prot_P41903 [cytoplasm] → CoA [peroxisome] + H+ [peroxisome] + palmitate [peroxisome]
   Genes: TES1

5. peroxisomal acyl-CoA thioesterase (No1) (r_0848No1)
   H2O [peroxisome] + myristoyl-CoA [peroxisome] + 1.5179e-06 prot_P41903 [cytoplasm] → CoA [peroxisome] + H+ [peroxisome] + myristate [peroxisome]
   Genes: TES1

6. peroxisomal acyl-CoA thioesterase (No1) (r_0849No1)
   H2O [peroxisome] + stearoyl-CoA [peroxisome] + 2.2957e-06 prot_P41903 [cytoplasm] → CoA [peroxisome] + H+ [peroxisome] + stearate [peroxisome]
   Genes: TES1

7. peroxisomal acyl-CoA thioesterase (No1) (r_0850No1)
   H2O [peroxisome] + octanoyl-CoA [peroxisome] + 1.747e-06 prot_P41903 [cytoplasm] → CoA [peroxisome] + H+ [peroxisome] + octanoate [peroxisome]
   Genes: TES1

8. enoyl-ACP reductase (butanoyl-ACP) (No1) (r_2151No1)
   H+ [mitochondrion] + NADPH [mitochondrion] + trans-but-2-enoyl-ACP [mitochondrion] + 2.1335e-06 prot_P38071 [cytoplasm] → NADP(+) [mitochondrion] + butanoyl-ACP [mitochondrion]
   Genes: ETR1

9. enoyl-ACP reductase (hexanoyl-ACP) (No1) (r_2152No1)
   H+ [mitochondrion] + NADPH [mitochondrion] + trans-hex-2-enoyl-ACP [mitochondrion] + 2.1335e-06 prot_P38071 [cytoplasm] → NADP(+) [mitochondrion] + hexanoyl-ACP [mitochondrion]
   Genes: ETR1

10. enoyl-ACP reductase (octanoyl-ACP) (No1) (r_2153No1)
   H+ [mitochondrion] + NADPH [mitochondrion] + trans-oct-2-enoyl-ACP [mitochondrion] + 2.1335e-06 prot_P38071 [cytoplasm] → NADP(+) [mitochondrion] + octanoyl-ACP [mitochondrion]
   Genes: ETR1

11. B-ketoacyl-CoA reductase ((S)-3-hydroxytetradecanoyl-CoA) (No1) (r_2161No1)
   H+ [endoplasmic reticulum membrane] + 3-oxotetradecanoyl-CoA [endoplasmic reticulum membrane] + NADPH [endoplasmic reticulum membrane] + 8.5734e-10 prot_P38286 [cytoplasm] → NADP(+) [endoplasmic reticulum membrane] + (S)-3-hydroxytetradecanoyl-CoA [endoplasmic reticulum membrane]
   Genes: IFA38

12. B-hydroxyacyl-CoA dehydratase (trans-tetradec-2-enoyl-CoA) (No1) (r_2168No1)
   (S)-3-hydroxytetradecanoyl-CoA [endoplasmic reticulum membrane] + 6.3131e-11 prot_P40857 [cytoplasm] → H2O [endoplasmic reticulum membrane] + trans-tetradec-2-enoyl-CoA [endoplasmic reticulum membrane]
   Genes: PHS1

13. trans-2-enoyl-CoA reductase (n-C14:0CoA) (No1) (r_2175No1)
   H+ [endoplasmic reticulum membrane] + NADPH [endoplasmic reticulum membrane] + trans-tetradec-2-enoyl-CoA [endoplasmic reticulum membrane] + 2.1335e-06 prot_Q99190 [cytoplasm] → myristoyl-CoA [endoplasmic reticulum membrane] + NADP(+) [endoplasmic reticulum membrane]
   Genes: TSC13

14. B-hydroxyacyl-CoA dehydratase (trans-tetradec-2-enoyl-CoA) (reversible) (No1) (r_2168_REVNo1)
   H2O [endoplasmic reticulum membrane] + trans-tetradec-2-enoyl-CoA [endoplasmic reticulum membrane] + 6.3131e-11 prot_P40857 [cytoplasm] → (S)-3-hydroxytetradecanoyl-CoA [endoplasmic reticulum membrane]
   Genes: PHS1

15. B-ketoacyl-CoA reductase ((S)-3-hydroxypalmitoyl-CoA) (No1) (r_2162No1)
   H+ [endoplasmic reticulum membrane] + 3-oxopalmitoyl-CoA [endoplasmic reticulum membrane] + NADPH [endoplasmic reticulum membrane] + 8.5734e-10 prot_P38286 [cytoplasm] → NADP(+) [endoplasmic reticulum membrane] + (S)-3-hydroxypalmitoyl-CoA [endoplasmic reticulum membrane]
   Genes: IFA38

16. B-hydroxyacyl-CoA dehydratase (trans-hexadec-2-enoyl-CoA) (No1) (r_2169No1)
   (S)-3-hydroxypalmitoyl-CoA [endoplasmic reticulum membrane] + 6.3131e-11 prot_P40857 [cytoplasm] → H2O [endoplasmic reticulum membrane] + trans-hexadec-2-enoyl-CoA [endoplasmic reticulum membrane]
   Genes: PHS1

17. trans-2-enoyl-CoA reductase (n-C16:0CoA) (No1) (r_2176No1)
   H+ [endoplasmic reticulum membrane] + NADPH [endoplasmic reticulum membrane] + trans-hexadec-2-enoyl-CoA [endoplasmic reticulum membrane] + 2.1335e-06 prot_Q99190 [cytoplasm] → palmitoyl-CoA [endoplasmic reticulum membrane] + NADP(+) [endoplasmic reticulum membrane]
   Genes: TSC13

18. elongase II (3-oxooctadecanoyl-CoA) (No1) (r_2156No1)
   malonyl-CoA [endoplasmic reticulum membrane] + H+ [endoplasmic reticulum membrane] + palmitoyl-CoA [endoplasmic reticulum membrane] + 2.7778e-06 prot_P25358 [cytoplasm] → CO2 [endoplasmic reticulum membrane] + CoA [endoplasmic reticulum membrane] + 3-oxooctadecanoyl-CoA [endoplasmic reticulum membrane]
   Genes: ELO2

19. B-ketoacyl-CoA reductase (3-hydroxyoctadecanoyl-CoA) (No1) (r_2163No1)
   H+ [endoplasmic reticulum membrane] + 3-oxooctadecanoyl-CoA [endoplasmic reticulum membrane] + NADPH [endoplasmic reticulum membrane] + 8.5734e-10 prot_P38286 [cytoplasm] → NADP(+) [endoplasmic reticulum membrane] + 3-hydroxyoctadecanoyl-CoA [endoplasmic reticulum membrane]
   Genes: IFA38

20. B-hydroxyacyl-CoA dehydratase (trans-octadec-2-enoyl-CoA) (No1) (r_2170No1)
   3-hydroxyoctadecanoyl-CoA [endoplasmic reticulum membrane] + 6.3131e-11 prot_P40857 [cytoplasm] → H2O [endoplasmic reticulum membrane] + trans-octadec-2-enoyl-CoA [endoplasmic reticulum membrane]
   Genes: PHS1

21. trans-2-enoyl-CoA reductase (n-C18:0CoA) (No1) (r_2177No1)
   H+ [endoplasmic reticulum membrane] + NADPH [endoplasmic reticulum membrane] + trans-octadec-2-enoyl-CoA [endoplasmic reticulum membrane] + 2.1335e-06 prot_Q99190 [cytoplasm] → stearoyl-CoA [endoplasmic reticulum membrane] + NADP(+) [endoplasmic reticulum membrane]
   Genes: TSC13

22. elongase II or III (3-oxoicosanoyl-CoA) (arm) (arm_r_2157)
   malonyl-CoA + H+ + stearoyl-CoA → pmet_r_2157  (endoplasmic reticulum membrane)
   Genes: ELO2 or ELO3

23. elongase II or III (3-oxoicosanoyl-CoA) (No1) (r_2157No1)
   2.7778e-06 prot_P25358 [cytoplasm] + pmet_r_2157 [endoplasmic reticulum membrane] → CO2 [endoplasmic reticulum membrane] + CoA [endoplasmic reticulum membrane] + 3-oxoicosanoyl-CoA [endoplasmic reticulum membrane]
   Genes: ELO2

24. B-ketoacyl-CoA reductase (3-hydroxyicosanoyl-CoA) (No1) (r_2164No1)
   H+ [endoplasmic reticulum membrane] + 3-oxoicosanoyl-CoA [endoplasmic reticulum membrane] + NADPH [endoplasmic reticulum membrane] + 8.5734e-10 prot_P38286 [cytoplasm] → NADP(+) [endoplasmic reticulum membrane] + 3-hydroxyicosanoyl-CoA [endoplasmic reticulum membrane]
   Genes: IFA38

25. B-hydroxyacyl-CoA dehydratase (trans-icos-2-enoyl-CoA) (No1) (r_2171No1)
   3-hydroxyicosanoyl-CoA [endoplasmic reticulum membrane] + 6.3131e-11 prot_P40857 [cytoplasm] → H2O [endoplasmic reticulum membrane] + trans-icos-2-enoyl-CoA [endoplasmic reticulum membrane]
   Genes: PHS1

26. trans-2-enoyl-CoA reductase (n-C20:0CoA) (No1) (r_2178No1)
   H+ [endoplasmic reticulum membrane] + NADPH [endoplasmic reticulum membrane] + trans-icos-2-enoyl-CoA [endoplasmic reticulum membrane] + 2.1335e-06 prot_Q99190 [cytoplasm] → icosanoyl-CoA [endoplasmic reticulum membrane] + NADP(+) [endoplasmic reticulum membrane]
   Genes: TSC13

27. elongase II or III (3-oxodocosanoyl-CoA) (arm) (arm_r_2158)
   malonyl-CoA + H+ + icosanoyl-CoA → pmet_r_2158  (endoplasmic reticulum membrane)
   Genes: ELO2 or ELO3

28. elongase II or III (3-oxodocosanoyl-CoA) (No1) (r_2158No1)
   2.7778e-06 prot_P25358 [cytoplasm] + pmet_r_2158 [endoplasmic reticulum membrane] → CO2 [endoplasmic reticulum membrane] + CoA [endoplasmic reticulum membrane] + 3-oxodocosanoyl-CoA [endoplasmic reticulum membrane]
   Genes: ELO2

29. B-ketoacyl-CoA reductase (3-hydroxydocosanoyl-CoA) (No1) (r_2165No1)
   H+ [endoplasmic reticulum membrane] + 3-oxodocosanoyl-CoA [endoplasmic reticulum membrane] + NADPH [endoplasmic reticulum membrane] + 8.5734e-10 prot_P38286 [cytoplasm] → NADP(+) [endoplasmic reticulum membrane] + 3-hydroxydocosanoyl-CoA [endoplasmic reticulum membrane]
   Genes: IFA38

30. B-hydroxyacyl-CoA dehydratase (trans-docos-2-enoyl-CoA) (No1) (r_2172No1)
   3-hydroxydocosanoyl-CoA [endoplasmic reticulum membrane] + 6.3131e-11 prot_P40857 [cytoplasm] → H2O [endoplasmic reticulum membrane] + trans-docos-2-enoyl-CoA [endoplasmic reticulum membrane]
   Genes: PHS1

31. trans-2-enoyl-CoA reductase (n-C22:0CoA) (No1) (r_2179No1)
   H+ [endoplasmic reticulum membrane] + NADPH [endoplasmic reticulum membrane] + trans-docos-2-enoyl-CoA [endoplasmic reticulum membrane] + 2.1335e-06 prot_Q99190 [cytoplasm] → docosanoyl-CoA [endoplasmic reticulum membrane] + NADP(+) [endoplasmic reticulum membrane]
   Genes: TSC13

32. elongase II or III (3-oxotetracosanoyl-CoA) (arm) (arm_r_2159)
   malonyl-CoA + H+ + docosanoyl-CoA → pmet_r_2159  (endoplasmic reticulum membrane)
   Genes: ELO2 or ELO3

33. elongase II or III (3-oxotetracosanoyl-CoA) (No1) (r_2159No1)
   2.7778e-06 prot_P25358 [cytoplasm] + pmet_r_2159 [endoplasmic reticulum membrane] → CO2 [endoplasmic reticulum membrane] + CoA [endoplasmic reticulum membrane] + 3-oxotetracosanoyl-CoA [endoplasmic reticulum membrane]
   Genes: ELO2

34. B-ketoacyl-CoA reductase (3-hydroxytetracosanoyl-CoA) (No1) (r_2166No1)
   H+ [endoplasmic reticulum membrane] + 3-oxotetracosanoyl-CoA [endoplasmic reticulum membrane] + NADPH [endoplasmic reticulum membrane] + 8.5734e-10 prot_P38286 [cytoplasm] → NADP(+) [endoplasmic reticulum membrane] + 3-hydroxytetracosanoyl-CoA [endoplasmic reticulum membrane]
   Genes: IFA38

35. B-hydroxyacyl-CoA dehydratase (trans-tetracos-2-enoyl-CoA) (No1) (r_2173No1)
   3-hydroxytetracosanoyl-CoA [endoplasmic reticulum membrane] + 6.3131e-11 prot_P40857 [cytoplasm] → H2O [endoplasmic reticulum membrane] + trans-tetracos-2-enoyl-CoA [endoplasmic reticulum membrane]
   Genes: PHS1

36. trans-2-enoyl-CoA reductase (n-C24:0CoA) (No1) (r_2180No1)
   H+ [endoplasmic reticulum membrane] + NADPH [endoplasmic reticulum membrane] + trans-tetracos-2-enoyl-CoA [endoplasmic reticulum membrane] + 2.1335e-06 prot_Q99190 [cytoplasm] → tetracosanoyl-CoA [endoplasmic reticulum membrane] + NADP(+) [endoplasmic reticulum membrane]
   Genes: TSC13

37. elongase III (3-oxohexacosanoyl-CoA) (No1) (r_2160No1)
   malonyl-CoA [endoplasmic reticulum membrane] + H+ [endoplasmic reticulum membrane] + tetracosanoyl-CoA [endoplasmic reticulum membrane] + 2.7778e-06 prot_P40319 [cytoplasm] → CO2 [endoplasmic reticulum membrane] + CoA [endoplasmic reticulum membrane] + 3-oxohexacosanoyl-CoA [endoplasmic reticulum membrane]
   Genes: ELO3

38. B-ketoacyl-CoA reductase ((S)-3-hydroxyhexacosanoyl-CoA) (No1) (r_2167No1)
   H+ [endoplasmic reticulum membrane] + 3-oxohexacosanoyl-CoA [endoplasmic reticulum membrane] + NADPH [endoplasmic reticulum membrane] + 8.5734e-10 prot_P38286 [cytoplasm] → NADP(+) [endoplasmic reticulum membrane] + (S)-3-hydroxyhexacosanoyl-CoA [endoplasmic reticulum membrane]
   Genes: IFA38

39. B-hydroxyacyl-CoA dehydratase (trans-hexacos-2-enoyl-CoA) (No1) (r_2174No1)
   (S)-3-hydroxyhexacosanoyl-CoA [endoplasmic reticulum membrane] + 6.3131e-11 prot_P40857 [cytoplasm] → H2O [endoplasmic reticulum membrane] + trans-hexacos-2-enoyl-CoA [endoplasmic reticulum membrane]
   Genes: PHS1

40. trans-2-enoyl-CoA reductase (n-C26:0CoA) (No1) (r_2181No1)
   H+ [endoplasmic reticulum membrane] + NADPH [endoplasmic reticulum membrane] + trans-hexacos-2-enoyl-CoA [endoplasmic reticulum membrane] + 2.1335e-06 prot_Q99190 [cytoplasm] → NADP(+) [endoplasmic reticulum membrane] + hexacosanoyl-CoA [endoplasmic reticulum membrane]
   Genes: TSC13

41. B-hydroxyacyl-CoA dehydratase (trans-hexacos-2-enoyl-CoA) (reversible) (No1) (r_2174_REVNo1)
   H2O [endoplasmic reticulum membrane] + trans-hexacos-2-enoyl-CoA [endoplasmic reticulum membrane] + 6.3131e-11 prot_P40857 [cytoplasm] → (S)-3-hydroxyhexacosanoyl-CoA [endoplasmic reticulum membrane]
   Genes: PHS1

42. B-hydroxyacyl-CoA dehydratase (trans-tetracos-2-enoyl-CoA) (reversible) (No1) (r_2173_REVNo1)
   H2O [endoplasmic reticulum membrane] + trans-tetracos-2-enoyl-CoA [endoplasmic reticulum membrane] + 6.3131e-11 prot_P40857 [cytoplasm] → 3-hydroxytetracosanoyl-CoA [endoplasmic reticulum membrane]
   Genes: PHS1

43. elongase II or III (3-oxotetracosanoyl-CoA) (No2) (r_2159No2)
   2.7778e-06 prot_P40319 [cytoplasm] + pmet_r_2159 [endoplasmic reticulum membrane] → CO2 [endoplasmic reticulum membrane] + CoA [endoplasmic reticulum membrane] + 3-oxotetracosanoyl-CoA [endoplasmic reticulum membrane]
   Genes: ELO3

44. B-hydroxyacyl-CoA dehydratase (trans-docos-2-enoyl-CoA) (reversible) (No1) (r_2172_REVNo1)
   H2O [endoplasmic reticulum membrane] + trans-docos-2-enoyl-CoA [endoplasmic reticulum membrane] + 6.3131e-11 prot_P40857 [cytoplasm] → 3-hydroxydocosanoyl-CoA [endoplasmic reticulum membrane]
   Genes: PHS1

45. elongase II or III (3-oxodocosanoyl-CoA) (No2) (r_2158No2)
   2.7778e-06 prot_P40319 [cytoplasm] + pmet_r_2158 [endoplasmic reticulum membrane] → CO2 [endoplasmic reticulum membrane] + CoA [endoplasmic reticulum membrane] + 3-oxodocosanoyl-CoA [endoplasmic reticulum membrane]
   Genes: ELO3

46. B-hydroxyacyl-CoA dehydratase (trans-icos-2-enoyl-CoA) (reversible) (No1) (r_2171_REVNo1)
   H2O [endoplasmic reticulum membrane] + trans-icos-2-enoyl-CoA [endoplasmic reticulum membrane] + 6.3131e-11 prot_P40857 [cytoplasm] → 3-hydroxyicosanoyl-CoA [endoplasmic reticulum membrane]
   Genes: PHS1

47. elongase II or III (3-oxoicosanoyl-CoA) (No2) (r_2157No2)
   pmet_r_2157 [endoplasmic reticulum membrane] + 2.7778e-06 prot_P40319 [cytoplasm] → CO2 [endoplasmic reticulum membrane] + CoA [endoplasmic reticulum membrane] + 3-oxoicosanoyl-CoA [endoplasmic reticulum membrane]
   Genes: ELO3

48. B-hydroxyacyl-CoA dehydratase (trans-octadec-2-enoyl-CoA) (reversible) (No1) (r_2170_REVNo1)
   H2O [endoplasmic reticulum membrane] + trans-octadec-2-enoyl-CoA [endoplasmic reticulum membrane] + 6.3131e-11 prot_P40857 [cytoplasm] → 3-hydroxyoctadecanoyl-CoA [endoplasmic reticulum membrane]
   Genes: PHS1

49. B-hydroxyacyl-CoA dehydratase (trans-hexadec-2-enoyl-CoA) (reversible) (No1) (r_2169_REVNo1)
   H2O [endoplasmic reticulum membrane] + trans-hexadec-2-enoyl-CoA [endoplasmic reticulum membrane] + 6.3131e-11 prot_P40857 [cytoplasm] → (S)-3-hydroxypalmitoyl-CoA [endoplasmic reticulum membrane]
   Genes: PHS1

50. peroxisomal acyl-CoA thioesterase (4:0) (No1) (r_2232No1)
   H2O [peroxisome] + butanoyl-CoA [peroxisome] + 1.5179e-06 prot_P41903 [cytoplasm] → CoA [peroxisome] + H+ [peroxisome] + butyrate [peroxisome]
   Genes: TES1

51. peroxisomal acyl-CoA thioesterase (6:0) (No1) (r_2233No1)
   H2O [peroxisome] + hexanoyl-CoA [peroxisome] + 0.023148 prot_P41903 [cytoplasm] → CoA [peroxisome] + H+ [peroxisome] + hexanoate [peroxisome]
   Genes: TES1

52. peroxisomal acyl-CoA thioesterase (16:1) (No1) (r_2234No1)
   H2O [peroxisome] + palmitoleoyl-CoA(4-) [peroxisome] + 1.5179e-06 prot_P41903 [cytoplasm] → CoA [peroxisome] + H+ [peroxisome] + palmitoleate [peroxisome]
   Genes: TES1

53. peroxisomal acyl-CoA thioesterase (18:1) (No1) (r_2235No1)
   H2O [peroxisome] + oleoyl-CoA [peroxisome] + 1.5179e-06 prot_P41903 [cytoplasm] → CoA [peroxisome] + H+ [peroxisome] + oleate [peroxisome]
   Genes: TES1

Genes: PAS_chr2-2_0107, TES1, ETR1, ELO2, ELO3, IFA38, PHS1, TSC13